Protein neddylation in Porcisia hertigi

Class: Protein modification. Proteins placed by automatic annotation (unreviewed entries).

Other members. Genes: JKF63_07848 (A0A836LMJ6)
